# Lysine degradation - Alicyclobacillus acidocaldarius subsp. acidocaldarius DSM 446
KEGG pathway aac00310
Organism: Alicyclobacillus acidocaldarius subsp. acidocaldarius DSM 446 (Prokaryotes > Bacteria > Bacilli > Alicyclobacillus)
Derived from the reference map by orthology, which does not show that the pathway is active here.
Class: Metabolism > Amino acid metabolism

Reactions
* 5-Aminopentanoate <=> 5-Oxopentanoate. 5-Aminopentanoate + 2-Oxoglutarate <=> 5-Oxopentanoate + L-Glutamate (R02274, EC 2.6.1.48). Catalysed by 4-aminobutyrate aminotransferase / (S)-3-amino-2-methylpropionate transaminase / 5-aminovalerate transaminase: Aaci_2081.
* 5-Oxopentanoate <=> Glutarate. 5-Oxopentanoate + NAD+ + H2O <=> Glutarate + NADH + H+ (R02401, EC 1.2.1.20). Catalysed by succinate-semialdehyde dehydrogenase / glutarate-semialdehyde dehydrogenase: Aaci_0814.
* Crotonoyl-CoA => (S)-3-Hydroxybutanoyl-CoA. (S)-3-Hydroxybutanoyl-CoA <=> Crotonoyl-CoA + H2O (R03026, EC 4.2.1.17). Catalysed by enoyl-CoA hydratase: Aaci_0828.
* Acetoacetyl-CoA => Acetyl-CoA. 2 Acetyl-CoA <=> CoA + Acetoacetyl-CoA (R00238, EC 2.3.1.9). Catalysed by acetyl-CoA C-acetyltransferase: Aaci_2058.
* [Dihydrolipoyllysine-residue succinyltransferase] S-glutaryldihydrolipoyllysine => Glutaryl-CoA. Glutaryl-CoA + Enzyme N6-(dihydrolipoyl)lysine <=> CoA + [Dihydrolipoyllysine-residue succinyltransferase] S-glutaryldihydrolipoyllysine (R02571, EC 2.3.1.61). Catalysed by 2-oxoglutarate dehydrogenase E2 component (dihydrolipoamide succinyltransferase): Aaci_2143.
* Enzyme N6-(dihydrolipoyl)lysine => Enzyme N6-(lipoyl)lysine. Enzyme N6-(dihydrolipoyl)lysine + NAD+ <=> Enzyme N6-(lipoyl)lysine + NADH + H+ (R07618, EC 1.8.1.4). Catalysed by dihydrolipoyl dehydrogenase: Aaci_0454.
* D-Lysine <=> 6-Amino-2-oxohexanoate. D-Lysine + 2-Oxo acid <=> 6-Amino-2-oxohexanoate + D-Amino acid (R02851, EC 2.6.1.21). Catalysed by D-alanine transaminase: Aaci_1015.
* 4-Trimethylammoniobutanal => 4-Trimethylammoniobutanoate. 4-Trimethylammoniobutanal + NAD+ + H2O <=> 4-Trimethylammoniobutanoate + NADH + H+ (R03283, EC 1.2.1.3). Catalysed by aldehyde dehydrogenase (NAD+): Aaci_0152, Aaci_0749, Aaci_1057, Aaci_2504.
